Aminobenzoate degradation - Roseicyclus elongatus
KEGG pathway red00627
Organism: Roseicyclus elongatus (Prokaryotes > Bacteria > Alphaproteobacteria > Roseicyclus)
Derived from the reference map by orthology, which does not show that the pathway is active here.
Class: Metabolism > Xenobiotics biodegradation and metabolism

Reactions
Benzoyl phosphate => Benzoate. Benzoyl phosphate + H2O <=> Benzoate + Orthophosphate (R01421, EC 3.6.1.7). Catalysed by acylphosphatase: roselon_01546.
Phenol => 4-Hydroxybenzoate. 4-Hydroxybenzoate <=> Phenol + CO2 (R01238, EC 4.1.1.61). Catalysed by flavin prenyltransferase: roselon_03239.
Benzamide => Benzoate. Benzamide + H2O <=> Benzoate + Ammonia (R05590, EC 3.5.1.4). Catalysed by amidase: roselon_02326, roselon_02592.
